Cytoskeleton organisation > microfilament network > actin organisation > regulator protein (SCAB)
Oryza alta, MapMan bin assignment (PLAZA 5.0)

Identifier: 20.2.3.1
Parent bin: Cytoskeleton organisation > microfilament network > actin organisation

Genes assigned to this bin (7):
- GWHGAZTO005558
- GWHGAZTO092803
- GWHGAZTO074347
- GWHGAZTO074348
- GWHGAZTO024176
- GWHGAZTO045301
- GWHGAZTO057894
